Lipid IV(A) biosynthesis in Croceivirga radicis

Class: Glycolipid biosynthesis. Proteins placed by automatic annotation (unreviewed entries).

Sub-pathway: lipid IV(A) from (3R)-3-hydroxytetradecanoyl-[acyl-carrier-protein] and UDP-N-acetyl-alpha-D-glucosamine
Step 2 of 6: UDP-3-O-acyl-N-acetylglucosamine deacetylase (EC 3.5.1.108); 3-hydroxyacyl-[acyl-carrier-protein] dehydratase (EC 4.2.1.59). Genes: lpxC (BUL40_07350, A0A1V6LRU2)
  a UDP-3-O-[(3R)-3-hydroxyacyl]-N-acetyl-alpha-D-glucosamine + H2O = a UDP-3-O-[(3R)-3-hydroxyacyl]-alpha-D-glucosamine + acetate [RHEA:67816]
  a (3R)-hydroxyacyl-[ACP] = a (2E)-enoyl-[ACP] + H2O [RHEA:13097]
Step 6 of 6: tetraacyldisaccharide 4'-kinase (EC 2.7.1.130). Genes: lpxK (BUL40_14605, A0A1V6LN71)
  a lipid A disaccharide + ATP = a lipid IVA + ADP + H(+) [RHEA:67840]
